Pathway: African trypanosomiasis - Artibeus jamaicensis (Jamaican fruit-eating bat)
KEGG pathway ajm05143
Organism: Artibeus jamaicensis (Jamaican fruit-eating bat) (Eukaryotes > Animals > Mammals > Chiroptera)
The steps and any description are KEGG's general ones. This genome's genes are matched to them by orthology.
Class: Human Diseases > Infectious disease: parasitic

[Interactions and regulation (reference wiring, genes placed by orthology)]
- TNF induces expression of VCAM1, SELE and ICAM1.
- FASLG activates FAS by binding.
- 119036673 [TLR9] activates MYD88.
- THOP1 inhibits 119047624 [KNG]/128626265 [KNG].
- IFNG induces expression of ICAM1 and IDO2/IDO1.
- F2RL1 activates GNAQ.
- GNAQ indirectly activates PLCB3 group (PLCB3, PLCB4, PLCB1, PLCB2).
- PLCB3 group indirectly activates PRKCA/PRKCB/PRKCG via Calcium cation.

[Genes]
- IDO2 (119064992): indoleamine 2,3-dioxygenase [K00463; EC 1.13.11.52]
- IDO1 (119065052): indoleamine 2,3-dioxygenase [K00463; EC 1.13.11.52]
- THOP1 (119063770): thimet oligopeptidase [K01392; EC 3.4.24.15]
- PRKCA (119036326): protein kinase C alpha type [K02677; EC 2.7.11.13]
- TNF (119053704): tumor necrosis factor isoform X1 [K03156]
- 119047624: kininogen [K03898]
- 128626265: kininogen [K03898]
- F2RL1 (119048155): proteinase-activated receptor 2 [K04234]
- FASLG (119065454): tumor necrosis factor ligand superfamily member 6 [K04389]
- FAS (119057762): tumor necrosis factor receptor superfamily member 6 isoform X1 [K04390]
- 119045049: interleukin-1 beta-like [K04519]
- IL1B (119065847): interleukin-1 beta [K04519]
- GNAQ (119052107): guanine nucleotide-binding protein G(q) subunit alpha [K04634]
- IFNG (119042309): interferon gamma [K04687]
- MYD88 (119051446): myeloid differentiation primary response protein MyD88 isoform X1 [K04729]
- IL6 (119042560): interleukin-6 isoform X1 [K05405]
- IL12A (128626235): interleukin-12 subunit alpha isoform X1 [K05406]
- IL12B (119054378): interleukin-12 subunit beta [K05425]
- IL10 (119056783): interleukin-10 [K05443]
- IL18 (119056534): interleukin-18 [K05482]
- PLCB3 (119045446): 1-phosphatidylinositol 4,5-bisphosphate phosphodiesterase beta-3 isoform X1 [K05858; EC 3.1.4.11]
- PLCB4 (119057279): 1-phosphatidylinositol 4,5-bisphosphate phosphodiesterase beta-4 isoform X1 [K05858; EC 3.1.4.11]
- PLCB1 (119057282): 1-phosphatidylinositol 4,5-bisphosphate phosphodiesterase beta-1 isoform X1 [K05858; EC 3.1.4.11]
- PLCB2 (119061296): 1-phosphatidylinositol 4,5-bisphosphate phosphodiesterase beta-2 [K05858; EC 3.1.4.11]
- LAMA4 (119038658): laminin subunit alpha-4 [K06241]
- ICAM1 (119037076): intercellular adhesion molecule 1 [K06490]
- SELE (119065459): E-selectin [K06494]
- VCAM1 (119054911): vascular cell adhesion protein 1 isoform X1 [K06527]
- APOA1 (119054831): apolipoprotein A-I [K08757]
- 119036673: toll-like receptor 9 isoform X1 [K10161]
- NPPA (119064118): natriuretic peptides A [K12334]
- PRKCB (119043241): protein kinase C beta type isoform X1 [K19662; EC 2.7.11.13]
- PRKCG (119036009): protein kinase C gamma type [K19663; EC 2.7.11.13]
